Organism: Alkalihalobacillus sp. LMS39, genome GCF_022812285.1 (Bacilli); 2 of 3 orthologous groups of one pathway present.

- LipA, Lipoate synthase (COG0320; EC 2.8.1.8): MM271_RS21205 (WP_243529511.1, 302 aa)
- LplA, Lipoate-protein ligase A (COG0095; EC 6.3.1.20): MM271_RS10005 (WP_243533592.1, 282 aa), MM271_RS22945 (WP_243530025.1, 279 aa)
Not found in this genome: LipB (COG0321)

Pathway or system: Lipoate biosynthesis.
